MapMan bin: Cell cycle organisation > cell cycle control > cyclin-dependent regulation > cyclin-dependent protein kinase complex > catalytic component CDKD
Species: Coffea canephora
Database: MapMan bin assignment (PLAZA 5.0)
Identifier: 13.1.1.2.4
Parent bin: Cell cycle organisation > cell cycle control > cyclin-dependent regulation > cyclin-dependent protein kinase complex

Genes assigned to this bin (1):
- Cc04_g06700
